MS4A6E
Organism: Homo sapiens
Evidence: text mining, prediction, high-throughput screens or automatic expansion of pathway diagrams; not curated as such by hand
Identifier: Q96DS6
Protein name: Membrane-spanning 4-domains subfamily A member 6E

Text-mined or predicted regulation:
- Transcription factors without a cited paper, each regulates transcription of MS4A6E: CTCF, FOXA1, GATA3 [PAZAR, DoRothEA confidence D]

Intercellular roles and location: intracellular, transmembrane